Anaplerotic Reactions in Rhizobium undicola ORS 992 ATCC 700741
Subsystem of EMBL GEMs Rhizobium undicola ORS 992 ATCC 700741, a genome-scale metabolic model of Rhizobium undicola ORS 992 ATCC 700741. It holds 6 reactions and 8 genes.
The model file names no subsystems; reactions are grouped by the subsystem or pathway that their identifiers have in BiGG, VMH, KEGG or MetaCyc, so a group may be only a fragment of its pathway.

1. Isocitrate lyase, EC 4.1.3.1
   Isocitrate => Glyoxylate + Succinate  (cytosol)
   Genes: WP_027486820.1

2. Malate synthase, EC 2.3.3.9
   Acetyl-CoA + Glyoxylate + H2O => CoA + H+ + L-Malate  (cytosol)
   Genes: WP_027488258.1

3. Malic enzyme (NADP), EC 1.1.1.40
   L-Malate + NADP+ => CO2 + NADPH + Pyruvate  (cytosol)
   Genes: WP_027486321.1

4. Inorganic diphosphatase, EC 3.6.1.1
   H2O + Diphosphate => H+ + 2 Phosphate  (cytosol)
   Genes: WP_027486414.1 or WP_027486989.1 or WP_027488525.1 or WP_051558856.1

5. Inorganic triphosphatase, EC 3.6.1.25
   H2O + Inorganic triphosphate => H+ + Phosphate + Diphosphate  (cytosol)
   Genes: WP_027488525.1 or WP_051558856.1

6. Phosphoenolpyruvate carboxykinase, EC 4.1.1.49
   ATP + Oxaloacetate => ADP + CO2 + Phosphoenolpyruvate  (cytosol)
   Genes: WP_027488244.1